# Dyrk1b
Organism: Rattus norvegicus (translated from human by orthology)
Modification: phosphorylation
Evidence: text mining, prediction, high-throughput screens or automatic expansion of pathway diagrams; not curated as such by hand; the effect may be indirect

Proteins and sites reported downstream:
1. Cdkn1a: Thr145 [PhosphoNetworks]
2. Mapk1: Tyr185 [PhosphoNetworks]
3. Mapk8: Tyr185 [PhosphoNetworks]
4. NP+446213: Ser144 [PhosphoNetworks]
5. Nfatc4: Ser213 [PhosphoNetworks]
6. Npm1: Tyr67 [PhosphoNetworks]; Ser106 [PhosphoNetworks]
7. Prkaca: Thr196 [PhosphoNetworks]
8. Prkacb: Thr196 [PhosphoNetworks]